Organism: Jeotgalibaca porci. Proteins placed by automatic annotation (unreviewed entries).

Member: glucuronate isomerase (EC 5.3.1.12). Genes: uxaC (G7058_08195, A0A6G7WIH2)
  D-glucuronate = D-fructuronate [RHEA:13049]
  aldehydo-D-galacturonate = keto-D-tagaturonate [RHEA:27702]
Member: mannonate dehydratase (EC 4.2.1.8). Genes: uxuA (G7058_08200, A0A6G7WIC1), uxuA (G7058_09340, A0A6G7WIX9)
  D-mannonate = 2-dehydro-3-deoxy-D-gluconate + H2O [RHEA:20097]

Pathway: pentose and glucuronate interconversion (carbohydrate metabolism) in Jeotgalibaca porci.
